CDP-diacylglycerol biosynthesis in Pelagimonas varians

Class: Phospholipid metabolism. Proteins placed by automatic annotation (unreviewed entries).

Sub-pathway: CDP-diacylglycerol from sn-glycerol 3-phosphate
Step 1 of 3: glycerol-3-phosphate 1-O-acyltransferase (EC 2.3.1.15). Genes: plsB (PEV8663_00969, A0A238K2S8)
  sn-glycerol 3-phosphate + an acyl-CoA = a 1-acyl-sn-glycero-3-phosphate + CoA [RHEA:15325]
Step 3 of 3: phosphatidate cytidylyltransferase (EC 2.7.7.41). Genes: cdsA (PEV8663_01617, A0A238K807)
  a 1,2-diacyl-sn-glycero-3-phosphate + CTP + H(+) = a CDP-1,2-diacyl-sn-glycerol + diphosphate [RHEA:16229]
